MapMan bin: Coenzyme metabolism > iron-sulfur cluster assembly machinery > mitochondrial ISC system > export machinery > sulfhydryl oxidase (ERV1)
Species: Brassica oleracea
Database: MapMan bin assignment (PLAZA 5.0)
Identifier: 7.11.2.3.2
Parent bin: Coenzyme metabolism > iron-sulfur cluster assembly machinery > mitochondrial ISC system > export machinery

Genes assigned to this bin (1):
- BolC3t21249H
